Nucleotide Salvage Pathway in Prolixibacter bellariivorans ATCC BAA 1284
Subsystem of EMBL GEMs Prolixibacter bellariivorans ATCC BAA 1284, a genome-scale metabolic model of Prolixibacter bellariivorans ATCC BAA 1284. It holds 105 reactions and 52 genes.
The model file names no subsystems; reactions are grouped by the subsystem or pathway that their identifiers have in BiGG, VMH, KEGG or MetaCyc, so a group may be only a fragment of its pathway.

1. 2',3'-cyclic-nucleotide phosphodiesterase (UMP) (periplasm), EC 3.1.4.16
   2',3'-Cyclic UMP + H2O -> 3'-UMP + H+  (periplasm)
   Genes: WP_025862837.1

2. 3'-nucleotidase (UMP) (periplasm), EC 3.1.3.6
   3'-UMP + H2O -> Phosphate + Uridine  (periplasm)
   Genes: WP_025862837.1

3. 2',3'-cyclic-nucleotide phosphodiesterase (CMP) (periplasm), EC 3.1.4.16
   2',3'-Cyclic CMP + H2O -> 3'-cmp + H+  (periplasm)
   Genes: WP_025862837.1

4. 3'-nucleotidase (CMP) (periplasm), EC 3.1.3.6
   3'-cmp + H2O -> Cytidine + Phosphate  (periplasm)
   Genes: WP_025862837.1

5. 2',3'-cyclic-nucleotide phosphodiesterase (AMP) (periplasm), EC 3.1.4.16
   2',3'-Cyclic AMP + H2O -> 3'-AMP + H+  (periplasm)
   Genes: WP_025862837.1

6. 3'-nucleotidase (AMP) (periplasm), EC 3.1.3.6
   3'-AMP + H2O -> Adenosine + Phosphate  (periplasm)
   Genes: WP_025862837.1

7. 2',3'-cyclic-nucleotide phosphodiesterase (GMP) (periplasm), EC 3.1.4.16
   2',3'-Cyclic GMP + H2O -> 3'-GMP + H+  (periplasm)
   Genes: WP_025862837.1

8. 3'-nucleotidase (GMP) (periplasm), EC 3.1.3.6
   3'-GMP + H2O -> Guanosine + Phosphate  (periplasm)
   Genes: WP_025862837.1

9. Adenylate kinase, EC 2.7.4.3
   AMP + ATP <-> 2 ADP  (cytosol)
   Genes: WP_025865384.1

10. Adentylate kinase (GTP), EC 2.7.4.4
   AMP + GTP <-> ADP + GDP  (cytosol)
   Genes: WP_025863530.1 or WP_025865384.1

11. AMP nucleosidase, EC 3.2.2.4
   AMP + H2O -> Adenine + Alpha-D-Ribose 5-phosphate  (cytosol)
   Genes: WP_025863320.1

12. Adenine deaminase, EC 3.5.4.2
   Adenine + H+ + H2O -> Hypoxanthine + Ammonium  (cytosol)
   Genes: WP_025862771.1

13. Hypoxanthine dehydrogenase, EC 1.17.1.4
   H2O + Hypoxanthine + NAD+ -> H+ + NADH + Xanthine  (cytosol)
   Genes: WP_027585788.1

14. Purine-nucleoside phosphorylase (Xanthosine), EC 2.4.2.1
   Phosphate + Xanthosine <-> Alpha-D-Ribose 1-phosphate + Xanthine  (cytosol)
   Genes: WP_025862949.1 or WP_025863039.1

15. Purine-nucleoside phosphorylase (Adenosine), EC 2.4.2.1
   Adenosine + Phosphate <-> Adenine + Alpha-D-Ribose 1-phosphate  (cytosol)
   Genes: WP_025862949.1 or WP_025863039.1

16. Adenine phosphoribosyltransferase, EC 2.4.2.8
   Adenine + 5-Phospho-alpha-D-ribose 1-diphosphate -> AMP + Diphosphate  (cytosol)
   Genes: WP_036984095.1

17. Purine-nucleoside phosphorylase (Deoxyadenosine), EC 2.4.2.1
   Deoxyadenosine + Phosphate <-> 2-Deoxy-D-ribose 1-phosphate + Adenine  (cytosol)
   Genes: WP_025862949.1 or WP_025863039.1

18. Deoxyuridine phosphorylase, EC 2.4.2.4
   Deoxyuridine + Phosphate <-> 2-Deoxy-D-ribose 1-phosphate + Uracil  (cytosol)
   Genes: WP_025863039.1

19. Purine-nucleoside phosphorylase (Deoxyguanosine), EC 2.4.2.4
   Deoxyguanosine + Phosphate <-> 2-Deoxy-D-ribose 1-phosphate + Guanine  (cytosol)
   Genes: WP_025862949.1 or WP_025863039.1

20. Purine-nucleoside phosphorylase (Deoxyinosine), EC 2.4.2.4
   Deoxyinosine + Phosphate <-> 2-Deoxy-D-ribose 1-phosphate + Hypoxanthine  (cytosol)
   Genes: WP_025862949.1 or WP_025863039.1

21. Thymidine phosphorylase, EC 2.4.2.4
   Phosphate + Thymidine <-> 2-Deoxy-D-ribose 1-phosphate + Thymine  (cytosol)

22. Hypoxanthine phosphoribosyltransferase (Hypoxanthine), EC 2.4.2.8
   Hypoxanthine + 5-Phospho-alpha-D-ribose 1-diphosphate -> IMP + Diphosphate  (cytosol)
   Genes: WP_025865385.1

23. 5'-nucleotidase (IMP), EC 3.1.3.5
   H2O + IMP -> Inosine + Phosphate  (cytosol)
   Genes: WP_025864348.1 or WP_082229534.1

24. Purine-nucleoside phosphorylase (Inosine), EC 2.4.2.15
   Inosine + Phosphate <-> Hypoxanthine + Alpha-D-Ribose 1-phosphate  (cytosol)
   Genes: WP_025862949.1 or WP_025863039.1

25. Purine-nucleoside phosphorylase (Guanosine), EC 2.4.2.15
   Guanosine + Phosphate <-> Guanine + Alpha-D-Ribose 1-phosphate  (cytosol)
   Genes: WP_025862949.1 or WP_025863039.1

26. Guanine deaminase, EC 3.5.4.3
   Guanine + H+ + H2O -> Ammonium + Xanthine  (cytosol)
   Genes: WP_025862707.1

27. Xanthine dehydrogenase, EC 1.17.1.4
   H2O + NAD+ + Xanthine -> H+ + NADH + Urate  (cytosol)
   Genes: WP_027585788.1

28. Guanine phosphoribosyltransferase, EC 2.4.2.8
   Guanine + 5-Phospho-alpha-D-ribose 1-diphosphate -> GMP + Diphosphate  (cytosol)
   Genes: WP_025865385.1

29. Guanylate kinase (GMP:ATP), EC 2.7.4.8
   ATP + GMP <-> ADP + GDP  (cytosol)
   Genes: WP_025863530.1

30. 5'-nucleotidase (GMP), EC 3.1.3.5
   GMP + H2O -> Guanosine + Phosphate  (cytosol)
   Genes: WP_025864150.1 or WP_025864348.1 or WP_082229534.1

31. Pyrimidine-nucleoside phosphorylase (uracil), EC 2.4.2.3
   Phosphate + Uridine <-> Alpha-D-Ribose 1-phosphate + Uracil  (cytosol)
   Genes: WP_025863946.1

32. Uracil phosphoribosyltransferase, EC 2.4.2.9
   5-Phospho-alpha-D-ribose 1-diphosphate + Uracil -> Diphosphate + UMP  (cytosol)
   Genes: WP_025863043.1

33. 5'-nucleotidase (UMP), EC 3.1.3.5
   H2O + UMP -> Phosphate + Uridine  (cytosol)
   Genes: WP_025863256.1 or WP_025864150.1 or WP_025864348.1 or WP_082229534.1

34. Uridine kinase  ATPUridine, EC 2.7.1.48
   ATP + Uridine -> ADP + H+ + UMP  (cytosol)
   Genes: WP_025863281.1 or WP_025864139.1

35. UMP kinase, EC 2.7.4.4
   ATP + UMP <-> ADP + UDP  (cytosol)
   Genes: WP_025862478.1 or WP_025863347.1

36. Uridine kinase (GTP:Uridine), EC 2.7.1.48
   GTP + Uridine -> GDP + H+ + UMP  (cytosol)
   Genes: WP_025863281.1 or WP_025864139.1

37. Ap4A synthetase, EC 2.7.7
   2 ATP + H+ -> P1,P4-Bis(5'-adenosyl) tetraphosphate + Diphosphate  (cytosol)
   Genes: WP_027585917.1

38. Ap4A hydrolase, EC 3.6.1.41
   P1,P4-Bis(5'-adenosyl) tetraphosphate + H2O -> 2 ADP + 2 H+  (cytosol)
   Genes: WP_025864463.1

39. ATP amine hydrolysis (spontaneous), EC 3.5.4.18
   ATP + H+ + H2O -> ITP + Ammonium  (cytosol)
   Genes: none (spontaneous)

40. Adentylate kinase (ITP)
   AMP + ITP <-> ADP + IDP  (cytosol)
   Genes: WP_025865384.1

41. Nucleoside-triphosphatase (ITP), EC 3.6.1.5
   H2O + ITP -> H+ + IDP + Phosphate  (cytosol)
   Genes: WP_025862984.1 or WP_027585145.1

42. Nucleoside triphosphate pyrophosphorylase (itp), EC 3.6.1.8
   H2O + ITP -> H+ + IMP + Diphosphate  (cytosol)
   Genes: WP_025862548.1 or WP_025865417.1

43. Cytosine deaminase, EC 3.5.4.1
   Cytosine + H+ + H2O -> Ammonium + Uracil  (cytosol)
   Genes: WP_027585226.1

44. Cytidylate kinase (CMP), EC 2.7.4.25
   ATP + CMP <-> ADP + CDP  (cytosol)
   Genes: WP_025863347.1

45. Nucleoside-diphosphate kinase (ATP:CDP), EC 2.7.4.6
   ATP + CDP <-> ADP + CTP  (cytosol)
   Genes: WP_025865248.1

46. Nucleoside-triphosphatase (CTP), EC 3.6.1.5
   CTP + H2O -> CDP + H+ + Phosphate  (cytosol)
   Genes: WP_025862548.1 or WP_027585145.1

47. Ribonucleoside-diphosphate reductase (CDP), EC 1.17.4.1
   CDP + Reduced thioredoxin -> DCDP + H2O + Oxidized thioredoxin  (cytosol)
   Genes: WP_025863097.1 or WP_027585202.1

48. Cytidylate kinase (dCMP), EC 2.7.4.25
   ATP + DCMP <-> ADP + DCDP  (cytosol)
   Genes: WP_025863347.1

49. Nucleoside-diphosphate kinase (ATP:dCDP), EC 2.7.4.6
   ATP + DCDP <-> ADP + DCTP  (cytosol)
   Genes: WP_025865248.1

50. DCTP deaminase, EC 3.5.4.13
   DCTP + H+ + H2O -> DUTP + Ammonium  (cytosol)
   Genes: WP_025862576.1 or WP_027585193.1

51. DUTP diphosphatase, EC 3.6.1.23
   DUTP + H2O -> DUMP + H+ + Diphosphate  (cytosol)
   Genes: WP_025862642.1 or WP_025865417.1

52. 5'-nucleotidase (dUMP), EC 3.1.3.89
   DUMP + H2O -> Deoxyuridine + Phosphate  (cytosol)
   Genes: WP_025863256.1 or WP_025864150.1 or WP_025864348.1

53. Deoxyuridine kinase (ATP:Deoxyuridine), EC 2.7.1.21
   ATP + Deoxyuridine -> ADP + DUMP + H+  (cytosol)
   Genes: WP_025863259.1

54. Thymidylate synthase, EC 2.1.1.45
   DUMP + 5,10-Methylenetetrahydrofolate -> 7,8-Dihydrofolate + DTMP  (cytosol)
   Genes: WP_025863106.1

55. DTMP kinase, EC 2.7.4.9
   ATP + DTMP <-> ADP + DTDP  (cytosol)

56. Nucleoside-diphosphate kinase (ATP:dTDP), EC 2.7.4.6
   ATP + DTDP <-> ADP + DTTP  (cytosol)
   Genes: WP_025865248.1

57. Nucleoside triphosphate pyrophosphorylase (dttp), EC 3.6.1.19
   DTTP + H2O -> DTMP + H+ + Diphosphate  (cytosol)
   Genes: WP_025865417.1

58. 5'-nucleotidase (dTMP), EC 3.1.3.89
   DTMP + H2O -> Phosphate + Thymidine  (cytosol)
   Genes: WP_025863256.1 or WP_025864150.1 or WP_025864348.1

59. Thymidine kinase (ATP:thymidine), EC 2.7.1.21
   ATP + Thymidine -> ADP + DTMP + H+  (cytosol)
   Genes: WP_025863259.1

60. Uridylate kinase (dUMP), EC 2.7.4.9
   ATP + DUMP <-> ADP + DUDP  (cytosol)
   Genes: WP_025863347.1

61. Nucleoside-diphosphate kinase (ATP:dUDP), EC 2.7.4.6
   ATP + DUDP <-> ADP + DUTP  (cytosol)
   Genes: WP_025865248.1

62. Nucleoside triphosphate pyrophosphorylase (dctp), EC 3.6.1.65
   DCTP + H2O -> DCMP + H+ + Diphosphate  (cytosol)
   Genes: WP_025865417.1

63. 5'-nucleotidase (dCMP), EC 3.1.3.89
   DCMP + H2O -> Deoxycytidine + Phosphate  (cytosol)
   Genes: WP_025864150.1 or WP_025864348.1

64. Deoxycytidine deaminase, EC 3.5.4.5
   Deoxycytidine + H+ + H2O -> Deoxyuridine + Ammonium  (cytosol)
   Genes: WP_025863304.1

65. Nucleoside triphosphate pyrophosphorylase (ctp), EC 3.6.1.8
   CTP + H2O -> CMP + H+ + Diphosphate  (cytosol)
   Genes: WP_025865417.1

66. Ribonucleoside triphosphate reductase  CTP, EC 1.17.4.2
   CTP + Reduced thioredoxin -> DCTP + H2O + Oxidized thioredoxin  (cytosol)
   Genes: WP_025864318.1

67. Diguanylate cyclase
   2 GTP -> 2 Diphosphate + Cyclic diguanosine monophosphate  (cytosol)
   Genes: WP_025862665.1 or WP_025863250.1 or WP_025863375.1 or WP_025864221.1 or WP_025865080.1 or WP_025865146.1 or WP_051569027.1

68. GTP diphosphohydrolase, EC 3.6.1.5
   GTP + 2 H2O -> GMP + 2 H+ + 2 Phosphate  (cytosol)
   Genes: WP_081782520.1

69. GTP amine hydrolysis (spontaneous)
   GTP + H+ + H2O -> Ammonium + XTP  (cytosol)
   Genes: none (spontaneous)

70. Nucleoside triphosphate pyrophosphorylase (xtp), EC 3.6.1.66
   H2O + XTP -> H+ + Diphosphate + Xanthosine 5'-phosphate  (cytosol)
   Genes: WP_025862548.1

71. 5'-nucleotidase (XMP), EC 3.1.3.5
   H2O + Xanthosine 5'-phosphate -> Phosphate + Xanthosine  (cytosol)
   Genes: WP_025864150.1 or WP_025864348.1 or WP_082229534.1

72. Linear diguanylate phosphodiesterase
   H2O + 5-Phosphoguanylyl(3->5)guanosine -> 2 GMP + H+  (cytosol)

73. Nucleoside-diphosphate kinase (ATP:GDP), EC 2.7.4.6
   ATP + GDP <-> ADP + GTP  (cytosol)
   Genes: WP_025865248.1

74. Nucleoside-diphosphate kinase (ATP:UDP), EC 2.7.4.6
   ATP + UDP <-> ADP + UTP  (cytosol)
   Genes: WP_025865248.1

75. Nucleoside triphosphate pyrophosphorylase (utp), EC 3.6.1.8
   H2O + UTP -> H+ + Diphosphate + UMP  (cytosol)
   Genes: WP_025865417.1

76. Ribonucleoside triphosphate reductase  UTP, EC 1.17.4.2
   Reduced thioredoxin + UTP -> DUTP + H2O + Oxidized thioredoxin  (cytosol)
   Genes: WP_025864318.1

77. Nicotinate-nucleotide adenylyltransferase, EC 2.7.7.18
   ATP + H+ + Nicotinate D-ribonucleotide <-> Deamino-NAD+ + Diphosphate  (cytosol)
   Genes: WP_025863529.1

78. 5'-nucleotidase (CMP), EC 3.1.3.91
   CMP + H2O -> Cytidine + Phosphate  (cytosol)
   Genes: WP_025864150.1 or WP_025864348.1 or WP_082229534.1

79. Cytidine deaminase, EC 3.5.4.5
   Cytidine + H+ + H2O -> Ammonium + Uridine  (cytosol)
   Genes: WP_025863304.1

80. ATP:cytidine 5'-phosphotransferase, EC 2.7.1.48
   ATP + Cytidine -> ADP + CMP + H+  (cytosol)
   Genes: WP_025864139.1

81. Cytidine kinase (GTP), EC 2.7.1.48
   Cytidine + GTP -> CMP + GDP + H+  (cytosol)
   Genes: WP_025863281.1 or WP_025864139.1

82. 5'-nucleotidase (AMP), EC 3.1.3.5
   AMP + H2O -> Adenosine + Phosphate  (cytosol)
   Genes: WP_025864150.1 or WP_025864348.1 or WP_082229534.1

83. Adenosine deaminase, EC 3.5.4.4
   Adenosine + H+ + H2O -> Inosine + Ammonium  (cytosol)
   Genes: WP_025863865.1

84. Adenosine kinase, EC 2.7.1.74
   Adenosine + ATP -> ADP + AMP + H+  (cytosol)
   Genes: WP_025865097.1 or WP_025865384.1 or WP_027585900.1

85. Nucleoside-triphosphatase (GTP), EC 3.6.5.6
   GTP + H2O -> GDP + H+ + Phosphate  (cytosol)
   Genes: WP_025862548.1 or WP_027585145.1

86. Nucleoside triphosphate pyrophosphorylase (gtp), EC 3.6.1.8
   GTP + H2O -> GMP + H+ + Diphosphate  (cytosol)
   Genes: WP_025865417.1

87. Nucleoside triphosphate pyrophosphorylase (atp), EC 3.6.1.8
   ATP + H2O -> AMP + H+ + Diphosphate  (cytosol)
   Genes: WP_025865417.1

88. Ribonucleoside-diphosphate reductase (ADP), EC 1.17.4.1
   ADP + Reduced thioredoxin -> DADP + H2O + Oxidized thioredoxin  (cytosol)
   Genes: WP_025863097.1 or WP_027585202.1

89. Deoxyadenylate kinase, EC 2.7.4.3
   ATP + DAMP <-> ADP + DADP  (cytosol)
   Genes: WP_025864310.1 or WP_025865384.1

90. Nucleoside-diphosphate kinase (ATP:dADP), EC 2.7.4.6
   ATP + DADP <-> ADP + DATP  (cytosol)
   Genes: WP_025865248.1

91. DATP amine hydrolysis (spontaneous)
   DATP + H+ + H2O -> DITP + Ammonium  (cytosol)
   Genes: none (spontaneous)

92. Nucleoside triphosphate pyrophosphorylase (ditp), EC 3.6.1.66
   DITP + H2O -> DIMP + H+ + Diphosphate  (cytosol)
   Genes: WP_025862548.1 or WP_025865417.1

93. 5'-nucleotidase (dIMP)
   DIMP + H2O -> Deoxyinosine + Phosphate  (cytosol)

94. Nucleoside triphosphate pyrophosphorylase (datp), EC 3.6.1.19
   DATP + H2O -> DAMP + H+ + Diphosphate  (cytosol)
   Genes: WP_025865417.1

95. 5'-nucleotidase (dAMP), EC 3.1.3.89
   DAMP + H2O -> Deoxyadenosine + Phosphate  (cytosol)
   Genes: WP_025864150.1 or WP_025864348.1

96. Deoxyadenosine deaminase, EC 3.5.4.4
   Deoxyadenosine + H+ + H2O -> Deoxyinosine + Ammonium  (cytosol)
   Genes: WP_025863865.1

97. Ribonucleoside-diphosphate reductase (GDP), EC 1.17.4.1
   GDP + Reduced thioredoxin -> DGDP + H2O + Oxidized thioredoxin  (cytosol)
   Genes: WP_025863097.1 or WP_027585202.1

98. Deoxyguanylate kinase (dGMP:ATP), EC 2.7.4.8
   ATP + DGMP <-> ADP + DGDP  (cytosol)
   Genes: WP_025863530.1

99. Nucleoside-diphosphate kinase (ATP:dGDP), EC 2.7.4.6
   ATP + DGDP <-> ADP + DGTP  (cytosol)
   Genes: WP_025865248.1

100. Nucleoside triphosphate pyrophosphorylase (dgtp), EC 3.6.1.19
   DGTP + H2O -> DGMP + H+ + Diphosphate  (cytosol)
   Genes: WP_025865417.1

101. 5'-nucleotidase (dGMP), EC 3.1.3.89
   DGMP + H2O -> Deoxyguanosine + Phosphate  (cytosol)
   Genes: WP_025864150.1 or WP_025864348.1

102. Nucleoside triphosphate tripolyhydrolase, EC 3.1.5.1
   DGTP + H2O -> Deoxyguanosine + Inorganic triphosphate  (cytosol)
   Genes: WP_025865134.1

103. Ribonucleoside-diphosphate reductase (UDP), EC 1.17.4.1
   Reduced thioredoxin + UDP -> DUDP + H2O + Oxidized thioredoxin  (cytosol)
   Genes: WP_025863097.1 or WP_027585202.1

104. Ribonucleoside triphosphate reductase  ATP, EC 1.17.4.2
   ATP + Reduced thioredoxin -> DATP + H2O + Oxidized thioredoxin  (cytosol)
   Genes: WP_025864318.1

105. Ribonucleoside triphosphate reductase  GTP, EC 1.17.4.2
   GTP + Reduced thioredoxin -> DGTP + H2O + Oxidized thioredoxin  (cytosol)
   Genes: WP_025864318.1

Genes: WP_025862837.1, WP_025863865.1, WP_025862771.1, WP_025865384.1, WP_025863530.1, WP_025865097.1, WP_027585900.1, WP_036984095.1, WP_025863320.1, WP_025864463.1, WP_027585917.1, WP_027585226.1, WP_025863304.1, WP_025864139.1, WP_025863281.1, WP_025863347.1, WP_025864310.1, WP_025862576.1, WP_027585193.1, WP_025862665.1, WP_025863250.1, WP_025863375.1, WP_025864221.1, WP_025865080.1, WP_025865146.1, WP_051569027.1, WP_025863259.1, WP_025863039.1, WP_025862642.1, WP_025865417.1, WP_081782520.1, WP_025862707.1, WP_025865385.1, WP_027585788.1, WP_025865248.1, WP_025863529.1, WP_025863256.1, WP_025864150.1, WP_025864348.1, WP_082229534.1, WP_025862984.1, WP_027585145.1, WP_025862548.1, WP_025865134.1, WP_025862949.1, WP_025863946.1, WP_025863097.1, WP_027585202.1, WP_025864318.1, WP_025863106.1, WP_025862478.1, WP_025863043.1